Organism: Calyptomena viridis. Proteins placed by automatic annotation (unreviewed entries).

Sub-pathway: AMP from 3',5'-cyclic AMP
Step 1 of 1: 3',5'-cyclic-AMP phosphodiesterase (EC 3.1.4.53). Genes: Pde4d (CALVIR_R07678, A0A851C6Z6)
  3',5'-cyclic AMP + H2O = AMP + H(+) [RHEA:25277]

Pathway: 3',5'-cyclic AMP degradation (purine metabolism) in Calyptomena viridis.
